L-proline degradation into L-glutamate in Coptotermes formosanus

Class: Amino-acid degradation. Proteins placed by automatic annotation (unreviewed entries).

Sub-pathway: L-glutamate from L-proline
Step 2 of 2: L-glutamate gamma-semialdehyde dehydrogenase (EC 1.2.1.88). Genes: Cfor_10310 (A0A6L2PVU6)
  L-glutamate 5-semialdehyde + NAD(+) + H2O = L-glutamate + NADH + 2 H(+) [RHEA:30235]
